Sphingolipid metabolism in Sphaerosporella brunnea

Class: Lipid metabolism. Proteins placed by automatic annotation (unreviewed entries).

Member: sphingolipid 4-desaturase (EC 1.14.19.17). Genes: FN846DRAFT_930395 (A0A5J5F8R6)
  an N-acylsphinganine + 2 Fe(II)-[cytochrome b5] + O2 + 2 H(+) = an N-acylsphing-4-enine + 2 Fe(III)-[cytochrome b5] + 2 H2O [RHEA:46544]
Other members. Genes: FN846DRAFT_893150 (A0A5J5EN15), FN846DRAFT_903562 (A0A5J5F748)
